Organism: Nocardia colli. Proteins placed by automatic annotation (unreviewed entries).

Member: UDP-glucose 4-epimerase (EC 5.1.3.2). Genes: galE (F3087_43770, A0A5N0DUG0), galE (F3087_32380, A0A5N0E7J8)
  UDP-alpha-D-glucose = UDP-alpha-D-galactose [RHEA:22168]

Pathway: galactose metabolism (carbohydrate metabolism) in Nocardia colli.
